Citric Acid Cycle in Idiomarina atlantica MCCC 1A10513
Subsystem of EMBL GEMs Idiomarina atlantica MCCC 1A10513, a genome-scale metabolic model of Idiomarina atlantica MCCC 1A10513. It holds 10 reactions and 17 genes.
The model file names no subsystems; reactions are grouped by the subsystem or pathway that their identifiers have in BiGG, VMH, KEGG or MetaCyc, so a group may be only a fragment of its pathway.

reaction | equation | compartment | EC | gene rule | PMID
Fumarase | Fumarate + H2O <=> L-Malate | cytosol | 4.2.1.2 | WP_034732077.1 or WP_034732528.1 | -
Malate dehydrogenase | L-Malate + Nicotinamide adenine dinucleotide <=> H+ + Nicotinamide adenine dinucleotide - reduced + Oxaloacetate | cytosol | 1.1.1.37 | WP_034731433.1 | -
Citrate synthase | Acetyl-CoA + H2O + Oxaloacetate => Citrate + Coenzyme A + H+ | cytosol | 2.3.3.3 | WP_034730066.1 | -
Aconitase | Citrate <=> Isocitrate | cytosol | 4.2.1.3 | WP_034730136.1 or WP_034731423.1 | -
Aconitase (half-reaction B, Isocitrate hydro-lyase) | Cis-Aconitate + H2O <=> Isocitrate | cytosol | 4.2.1.3 | WP_034730136.1 or WP_034731423.1 | -
Isocitrate dehydrogenase (NADP) | Isocitrate + Nicotinamide adenine dinucleotide phosphate <=> 2-Oxoglutarate + CO2 + Nicotinamide adenine dinucleotide phosphate - reduced | cytosol | 1.1.1.42 | WP_034732050.1 | -
2-Oxogluterate dehydrogenase | 2-Oxoglutarate + Coenzyme A + Nicotinamide adenine dinucleotide => CO2 + Nicotinamide adenine dinucleotide - reduced + Succinyl-CoA | cytosol | 2.3.1.61 | WP_034730052.1 and WP_034730054.1 and WP_034731399.1 | -
Succinyl-CoA synthetase (ADP-forming) | ATP + Coenzyme A + Succinate <=> ADP + Phosphate + Succinyl-CoA | cytosol | 6.2.1.5 | WP_034730047.1 and WP_034730050.1 | -
Aconitase (half-reaction A, Citrate hydro-lyase) | Citrate <=> Cis-Aconitate + H2O | cytosol | 4.2.1.3 | WP_034730136.1 or WP_034731423.1 | -
Succinate dehydrogenase | Flavin adenine dinucleotide reduced + Fumarate => Flavin adenine dinucleotide oxidized + Succinate | cytosol | 1.3.5.1 | WP_034733401.1 or (WP_034730056.1 and WP_034730058.1 and WP_034730061.1 and WP_034730064.1) | -